Candidatus Bipolaricaulis sibiricus Ch78

Carbohydrate-active enzymes of this genome, by CAZy family (locus or protein name [GenBank protein]).
Taxonomy ID: 2501609
Lineage: cellular organisms; Bacteria; Bacteria incertae sedis; Bacteria candidate phyla; Candidatus Bipolaricaulota; Candidatus Bipolaricaulia; Candidatus Bipolaricaulales; Candidatus Bipolaricaulaceae; Candidatus Bipolaricaulis
Glycoside Hydrolases (GH) in 11 proteins; GlycosylTransferases (GT) in 19 proteins; Carbohydrate Esterases (CE) in 1 proteins; Carbohydrate-Binding Modules (CBM) in 3 proteins

GH13 (1): BIP78_0452 [QAA76218.1]
GH23 (1): BIP78_1383 [QAA77149.1]
GH31 (1): BIP78_0913 [QAA76679.1]
GH57 (2): BIP78_0944 [QAA76710.1]; BIP78_0456 [QAA76222.1]
GH77 (1): BIP78_0754 [QAA76520.1]
GH113 (2): BIP78_0404 [QAA76170.1]; BIP78_1659 [QAA77423.1]
GH176 (1): BIP78_0182 [QAA75950.1]
GHnc (1): BIP78_0291 [QAA76057.1]
GT2 (3): BIP78_0870 [QAA76636.1]; BIP78_0861 [QAA76627.1]; BIP78_0402 [QAA76168.1]
GT4 (8): BIP78_0573 (fragment) [QAA76339.1]; BIP78_0300 [QAA76066.1]; BIP78_0577 (fragment) [QAA76343.1]; BIP78_1417 [QAA77183.1]; BIP78_1411 [QAA77177.1]; BIP78_0572 [QAA76338.1]; BIP78_0580 [QAA76346.1]; BIP78_0183 [QAA75951.1]
GT5 (1): BIP78_1217 [QAA76983.1]
GT20 (1): BIP78_1067 [QAA76833.1]
GT28 (3): BIP78_0325 (fragment) [QAA76091.1]; BIP78_1560 [QAA77326.1]; BIP78_0872 (fragment) [QAA76638.1]
GT35 (1): BIP78_1011 [QAA76777.1]
GT119 (1): BIP78_1561 [QAA77327.1]
GT133 (1): BIP78_0582 [QAA76348.1]
CE9 (1): BIP78_1135 [QAA76901.1]
CBM48 (1): BIP78_0767 (fragment) [QAA76533.1]
CBM48+GH13 (1): BIP78_1012 [QAA76778.1]
CBM50+CBM50 (1): BIP78_0863 [QAA76629.1]